Nitrogen metabolism in Devosia limi DSM 17137
Subsystem of EMBL GEMs Devosia limi DSM 17137, a genome-scale metabolic model of Devosia limi DSM 17137. It holds 5 reactions and 6 genes.
The model file names no subsystems; reactions are grouped by the subsystem or pathway that their identifiers have in BiGG, VMH, KEGG or MetaCyc, so a group may be only a fragment of its pathway.

- Allantoin + H2O → Allantoate + H+ in the cytosol. Allantoinase (EC 3.5.2.5), encoded by WP_046134261.1 or WP_046135788.1 or WP_046136175.1.
- CO2 + 5,10-Methylenetetrahydrofolate + NADH + Ammonium → Glycine + NAD+ + 5,6,7,8-Tetrahydrofolate in the cytosol. GLYCL 2 (EC 2.1.2.10), encoded by WP_046135530.1.
- CO2 + H2O ⇌ Carbonic acid in the cytosol. Carboxylic acid dissociation, encoded by WP_046133917.1.
- Ubiquinol-8 [cytosol] + Nitrate [periplasm] → Ubiquinone-8 [cytosol] + H2O [periplasm] + Nitrite [periplasm]. Nitrate reductase (Ubiquinol-8), no gene assigned.
- 2 H+ + H2O + (-)-Ureidoglycolate → CO2 + Glyoxylate + 2 Ammonium in the cytosol. Ureidoglycolate hydrolase (EC 3.5.3.19), encoded by WP_046134267.1.